Organism: Desulfofustis glycolicus DSM 9705. Proteins placed by automatic annotation (unreviewed entries).

Other members. Genes: SAMN02745124_02504 (A0A1M5WSG8)

Pathway: GMP biosynthesis via salvage pathway (purine metabolism) in Desulfofustis glycolicus DSM 9705.
